Organism: Ditibartonella apihabitans. Proteins placed by automatic annotation (unreviewed entries).

Sub-pathway: heme O from protoheme
Step 1 of 1: heme o synthase (EC 2.5.1.141). Genes: ctaB (BBC0178_007130, A0A1U9M9S9)
  heme b + (2E,6E)-farnesyl diphosphate + H2O = Fe(II)-heme o + diphosphate [RHEA:28070]

Pathway: heme O biosynthesis (porphyrin-containing compound metabolism) in Ditibartonella apihabitans.
